# Photosynthesis > photophosphorylation > cytochrome b6/f complex > assembly > CCS cytochrome f/c6 maturation system (system II) > assembly factor (Ccs1/CcsB)

Organism: Avicennia marina
Source: MapMan bin assignment (PLAZA 5.0)

Genes assigned to this bin (1):
- MSTRG.20107

Identifier: 1.1.2.9.2.2
Parent bin: Photosynthesis > photophosphorylation > cytochrome b6/f complex > assembly > CCS cytochrome f/c6 maturation system (system II)
